Organism: Planotetraspora mira. Proteins placed by automatic annotation (unreviewed entries).

Member. Genes: hypF (Pmi06nite_15610, A0A8J3TL42)
  C-terminal L-cysteinyl-[HypE protein] + carbamoyl phosphate + ATP + H2O = C-terminal S-carboxamide-L-cysteinyl-[HypE protein] + AMP + phosphate + diphosphate + H(+) [RHEA:55636]

Pathway: [NiFe] hydrogenase maturation (protein modification) in Planotetraspora mira.
